AGORA2 Rudanella lutea DSM 19387: Nucleotide interconversion
Organism: Rudanella lutea DSM 19387
65 reactions and 43 genes.

1. Adenylate Kinase, EC 2.7.4.3
   AMP + ATP ⇌ 2 ADP  (cytosol)
   Genes: 1089547.3.3086_17.peg
   Rhea 12976; KEGG R00127; MetaNetX MNXR95450

2. Adentylate Kinase (GTP), EC 2.7.4.10, 2.7.4.4
   AMP + GTP ⇌ ADP + GDP  (cytosol)
   Genes: 1089547.3.3086_17.peg
   MetaNetX MNXR95452

3. Adenylate Cyclase, EC 4.6.1.1
   ATP → 3,5-cyclic AMP(1-) + Diphosphate  (cytosol)
   Genes: (g.29244.CDS.5018 or g.29244.CDS.2918 or g.29244.CDS.2196) or (g.29244.CDS.2196 or g.29244.CDS.2918 or g.29244.CDS.5018)
   Rhea 15392; KEGG R00089; MetaNetX MNXR95444

4. 3, 5-Cyclic-Nucleotide Phosphodiesterase, EC 3.1.4.17, 3.1.4.53
   3,5-cyclic AMP(1-) + H2O → AMP + H+  (cytosol)
   Genes: g.29244.CDS.4856
   Rhea 25280; KEGG R00191; MetaNetX MNXR95886

5. ADPribose Diphosphatase, EC 3.6.1.13
   ADPribose + H2O → AMP + 2 H+ + alpha-D-Ribose 5-phosphate  (cytosol)
   Genes: g.29244.CDS.4123 or g.29244.CDS.791
   MetaNetX MNXR95480

6. Adenylyl-Selenate Kinase, EC 2.7.1.25
   Adenylylselenate + ATP → 3-Phosphoadenylylselenate + ADP + H+  (cytosol)
   Genes: 1089547.3.peg.3794
   MetaNetX MNXR68294

7. Adenylosuccinate Synthase, EC 6.3.4.4
   L-aspartate + GTP + IMP → N6-(1,2-Dicarboxyethyl)-AMP + GDP + 2 H+ + phosphate  (cytosol)
   Genes: 1089547.3.4609.peg
   Rhea 15756; KEGG R01135; MetaNetX MNXR95495

8. AMP nucleosidase, EC 3.2.2.4
   AMP + H2O → Adenine + alpha-D-Ribose 5-phosphate  (cytosol)
   Genes: g.29244.CDS.636
   MetaNetX MNXR68363

9. adenine deaminase, EC 3.5.4.2
   Adenine + H2O + H+ → Hypoxanthine + Ammonium  (cytosol)
   Genes: g.29244.CDS.4557
   Rhea 23691; KEGG R01244; MetaNetX MNXR95443

10. hypoxanthine dehydrogenase, EC 1.17.1.4
   H2O + Hypoxanthine + NAD+ → H+ + NADH + Xanthine  (cytosol)
   Genes: g.29244.CDS.4576 or g.29244.CDS.1650 or g.29244.CDS.4422
   Rhea 24673; KEGG R01768; MetaNetX MNXR100747

11. 3, 5-Bisphosphate Nucleotidase, EC 3.1.3.7, 3.1.3.97
   H2O + adenosine 3,5-bismonophosphate(4-) → AMP + phosphate  (cytosol)
   Rhea 10043; KEGG R00188; MetaNetX MNXR96321

12. ATPcytidine 5-Phosphotransferase, EC 2.7.1.213, 2.7.1.48
   ATP + Cytidine → ADP + CMP + H+  (cytosol)
   Genes: g.29244.CDS.2259
   Rhea 24677; KEGG R00513; MetaNetX MNXR97041

13. cytidine kinase (GTP), EC 2.7.1.213, 2.7.1.48
   Cytidine + GTP → CMP + GDP + H+  (cytosol)
   Genes: g.29244.CDS.2259
   Rhea 28165; KEGG R00517; MetaNetX MNXR97042

14. Cytidylate Kinase (CMP), EC 2.7.4.14, 2.7.4.25
   ATP + CMP ⇌ ADP + CDP  (cytosol)
   Genes: g.29244.CDS.1434
   Rhea 11603; KEGG R00512; MetaNetX MNXR97047

15. adenylate kinase (CTP)
   AMP + CTP ⇌ ADP + CDP  (cytosol)
   Genes: 1089547.3.3086_17.peg

16. Nucleoside-Diphosphate Kinase (ATP:CDP), EC 2.7.4.6
   ATP + CDP ⇌ ADP + CTP  (cytosol)
   Genes: g.29244.CDS.3865
   Rhea 25240; KEGG R00570; MetaNetX MNXR101936

17. Ribonucleoside-Diphosphate Reductase (CDP), EC 1.17.4.1
   CDP + Reduced thioredoxin → dCDP + H2O + Oxidized thioredoxin  (cytosol)
   Genes: g.29244.CDS.3615 or g.29244.CDS.3335
   KEGG R02024; MetaNetX MNXR104064

18. adenylate kinase (dCTP)
   AMP + dCTP ⇌ ADP + dCDP  (cytosol)
   Genes: 1089547.3.3086_17.peg

19. Cytidylate Kinase (dCMP), EC 2.7.4.13, 2.7.4.14, 2.7.4.25
   ATP + dCMP ⇌ ADP + dCDP  (cytosol)
   Genes: g.29244.CDS.1434
   Rhea 25097; KEGG R01665; MetaNetX MNXR97053

20. Nucleoside-Diphosphate Kinase (ATP:dCDP), EC 2.7.4.6
   ATP + dCDP ⇌ ADP + dCTP  (cytosol)
   Genes: g.29244.CDS.3865
   Rhea 27681; KEGG R02326; MetaNetX MNXR101939

21. Deoxyuridine Kinase (ATP:Deoxyuridine), EC 2.7.1.145, 2.7.1.21
   ATP + Deoxyuridine → ADP + dUMP + H+  (cytosol)
   Genes: g.29244.CDS.4051
   Rhea 28209; KEGG R02099; MetaNetX MNXR97817

22. Thymidylate Synthase, EC 2.1.1.45
   dUMP + 5,10-Methylenetetrahydrofolate → 7,8-Dihydrofolate + dTMP  (cytosol)
   Genes: 1089547.3.4317_20.peg
   KEGG R02101; MetaNetX MNXR104889

23. DTMP Kinase, EC 2.7.4.12, 2.7.4.13, 2.7.4.9
   ATP + dTMP → ADP + dTDP  (cytosol)
   Genes: g.29244.CDS.875
   Rhea 13520; KEGG R02094; MetaNetX MNXR97804

24. adenylate kinase (dTTP)
   AMP + dTTP ⇌ ADP + dTDP  (cytosol)
   Genes: 1089547.3.3086_17.peg

25. Nucleoside-Diphosphate Kinase (ATP:dTDP), EC 2.7.4.6
   ATP + dTDP ⇌ ADP + dTTP  (cytosol)
   Genes: g.29244.CDS.3865
   Rhea 27685; KEGG R02093; MetaNetX MNXR101937

26. ATP:dUMP Phosphotransferase, EC 3.2.1.18
   ATP + dUMP ⇌ ADP + dUDP  (cytosol)
   Genes: g.29244.CDS.190 or g.29244.CDS.2176
   MetaNetX MNXR70065

27. adenylate kinase (dUTP)
   AMP + dUTP ⇌ ADP + dUDP  (cytosol)
   Genes: 1089547.3.3086_17.peg

28. Nucleoside-Diphosphate Kinase (ATP:dUDP), EC 2.7.4.6
   ATP + dUDP ⇌ ADP + dUTP  (cytosol)
   Genes: g.29244.CDS.3865
   Rhea 28585; KEGG R02331; MetaNetX MNXR101938

29. IMP Dehydrogenase, EC 1.1.1.205
   H2O + IMP + NAD+ → H+ + NADH + Xanthosine 5-phosphate  (cytosol)
   Genes: 1089547.3.4575_19.peg
   Rhea 11711; KEGG R01130; MetaNetX MNXR100830

30. GMP Synthase, EC 6.3.5.2
   ATP + L-glutamine + H2O + Xanthosine 5-phosphate → AMP + L-glutamate + GMP + 2 H+ + Diphosphate  (cytosol)
   Genes: 1089547.3.139_17.peg or 1089547.3.4112_17.peg
   Rhea 11683; KEGG R01231; MetaNetX MNXR100384

31. Guanylate Kinase (GMP:ATP), EC 2.7.4.8
   ATP + GMP ⇌ ADP + GDP  (cytosol)
   Genes: g.29244.CDS.2176 or g.29244.CDS.2176
   Rhea 20783; KEGG R00332; MetaNetX MNXR100144

32. guanylate kinase (GMPdATP), EC 2.7.4.8
   dATP + GMP ⇌ dADP + GDP  (cytosol)
   Genes: g.29244.CDS.2176
   MetaNetX MNXR69139

33. adenylate kinase (dATP)
   AMP + dATP ⇌ ADP + dADP  (cytosol)
   Genes: 1089547.3.3086_17.peg

34. Nucleoside-Diphosphate Kinase (ATP:dADP), EC 2.7.4.6
   ATP + dADP ⇌ ADP + dATP  (cytosol)
   Genes: g.29244.CDS.3865
   Rhea 27677; KEGG R01137; MetaNetX MNXR101940

35. ATP:AMP Phosphotransferase Ec:2.7.4.11
   ATP + dAMP(2-) ⇌ ADP + dADP  (cytosol)
   Genes: g.29244.CDS.3197
   MetaNetX MNXR68634

36. 5-Nucleotidase (GMP), EC 3.1.3.5
   GMP + H2O → Guanosine + phosphate  (cytosol)
   Genes: g.29244.CDS.3957 or g.29244.CDS.2564 or g.29244.CDS.2887
   Rhea 27717; KEGG R01227; MetaNetX MNXR100381

37. Guanosine Aminohydrolase, EC 3.5.4.15
   Guanosine + H2O + H+ ⇌ Ammonium + xanthosine  (cytosol)
   Genes: g.29244.CDS.2334
   KEGG R02145; MetaNetX MNXR105466

38. 5-Nucleotidase (XMP), EC 3.1.3.5
   H2O + Xanthosine 5-phosphate → phosphate + xanthosine  (cytosol)
   Genes: g.29244.CDS.3957 or g.29244.CDS.2564 or g.29244.CDS.2887
   Rhea 28533; KEGG R02719; MetaNetX MNXR102029

39. Nucleoside-Diphosphate Kinase (ATP:GDP), EC 2.7.4.6
   ATP + GDP ⇌ ADP + GTP  (cytosol)
   Genes: g.29244.CDS.3865
   Rhea 27689; KEGG R00330; MetaNetX MNXR96119

40. Nucleoside-Diphosphate Kinase (ATP:UDP), EC 2.7.4.6
   ATP + UDP ⇌ ADP + UTP  (cytosol)
   Genes: 1089547.3.3045_16.peg
   Rhea 25101; KEGG R00156; MetaNetX MNXR101935

41. CTP Synthase (NH3), EC 6.3.4.2
   ATP + Ammonium + UTP → ADP + CTP + 2 H+ + phosphate  (cytosol)
   Genes: g.29244.CDS.1669 or g.29244.CDS.4345
   Rhea 16600; KEGG R00571; MetaNetX MNXR96944

42. UTPcytidine 5-phosphotransferase, EC 2.7.1.48
   Cytidine + UTP → CMP + H+ + UDP  (cytosol)
   Genes: g.29244.CDS.2259
   MetaNetX MNXR73672

43. Uridine triphosphate:AMP phosphotransferase, EC 2.7.4.10
   AMP + UTP ⇌ ADP + UDP  (cytosol)
   Genes: 1089547.3.3086_17.peg
   MetaNetX MNXR73615

44. 5-Nucleotidase (AMP), EC 3.1.3.5
   AMP + H2O → Adenosine + phosphate  (cytosol)
   Genes: g.29244.CDS.2887 or g.29244.CDS.3957 or g.29244.CDS.2564
   Rhea 29378; KEGG R00183; MetaNetX MNXR102037

45. Adenosine Kinase, EC 2.7.1.20, 2.7.1.74
   Adenosine + ATP → ADP + AMP + H+  (cytosol)
   Genes: g.29244.CDS.4960
   Rhea 20827; KEGG R00185; MetaNetX MNXR95456

46. 3, 5-Cyclic-Nucleotide Phosphodiesterase, EC 3.1.4.17, 3.1.4.35
   3,5-cyclic GMP(1-) + H2O → GMP + H+  (cytosol)
   Genes: g.29244.CDS.4856
   Rhea 16960; KEGG R01234; MetaNetX MNXR100078

47. guanosine-3,5-bis(diphosphate) 3-diphosphatase, EC 3.1.7.2
   H2O + Guanosine 3,5-bis(diphosphate) → GDP + Diphosphate  (cytosol)
   Genes: g.29244.CDS.4739
   MetaNetX MNXR69771

48. Ribonucleoside-Diphosphate Reductase (ADP), EC 1.17.4.1
   ADP + Reduced thioredoxin → dADP + H2O + Oxidized thioredoxin  (cytosol)
   Genes: g.29244.CDS.3615 or g.29244.CDS.3335
   KEGG R02017; MetaNetX MNXR104060

49. Ribonucleoside-Diphosphate Reductase (GDP), EC 1.17.4.1
   GDP + Reduced thioredoxin → dGDP + H2O + Oxidized thioredoxin  (cytosol)
   Genes: g.29244.CDS.3615 or g.29244.CDS.3335
   KEGG R02019; MetaNetX MNXR104062

50. adenylate kinase (dGTP)
   AMP + dGTP ⇌ ADP + dGDP  (cytosol)
   Genes: 1089547.3.3086_17.peg

51. Deoxyguanylate Kinase (dGMP:ATP), EC 2.7.4.12, 2.7.4.13, 2.7.4.8
   ATP + dGMP ⇌ ADP + dGDP  (cytosol)
   Genes: g.29244.CDS.2176 or g.29244.CDS.2176
   Rhea 12700; KEGG R02090; MetaNetX MNXR97320

52. Nucleoside-Diphosphate Kinase (ATP:dGDP), EC 2.7.4.6
   ATP + dGDP ⇌ ADP + dGTP  (cytosol)
   Genes: g.29244.CDS.3865
   Rhea 27693; KEGG R01857; MetaNetX MNXR96118

53. Nucleoside triphosphate tripolyhydrolase, EC 3.1.5.1
   dGTP + H2O → Deoxyguanosine + triphosphate(5-)  (cytosol)
   Genes: g.29244.CDS.3269
   MetaNetX MNXR69563

54. ATP:Deoxyguanosine 5-Phosphotransferase, EC 2.7.1.113
   ATP + Deoxyguanosine → ADP + dGMP + H+  (cytosol)
   Genes: (g.29244.CDS.907 and g.29244.CDS.907) or g.29244.CDS.907
   MetaNetX MNXR1527

55. 5-Nucleotidase (dGMP), EC 3.1.3.5, 3.1.3.89
   dGMP + H2O → Deoxyguanosine + phosphate  (cytosol)
   Genes: g.29244.CDS.2887 or g.29244.CDS.2564 or g.29244.CDS.3957
   Rhea 29382; KEGG R01968; MetaNetX MNXR102038

56. adenylate kinase (Inorganic triphosphate), EC 2.7.4.3
   AMP + triphosphate(5-) ⇌ ADP + Diphosphate  (cytosol)
   Genes: g.29244.CDS.3197
   MetaNetX MNXR480

57. Ribonucleoside-Diphosphate Reductase (UDP), EC 1.17.4.1
   Reduced thioredoxin + UDP → dUDP + H2O + Oxidized thioredoxin  (cytosol)
   Genes: g.29244.CDS.3615 or g.29244.CDS.3335
   KEGG R02018; MetaNetX MNXR104066

58. Sulfate Adenylyltransferase, EC 2.7.7.4
   ATP + H+ + sulfate → 5-adenylyl sulfate(2-) + Diphosphate  (cytosol)
   Genes: 1089547.3.1438_10.peg or 1089547.3.1439_9.peg
   KEGG R00529; MetaNetX MNXR104240

59. Adenylyl-Sulfate Kinase, EC 2.7.1.25
   5-adenylyl sulfate(2-) + ATP → ADP + H+ + Phosphoadenosine phosphosulfate  (cytosol)
   Genes: 1089547.3.3794.peg
   Rhea 24155; KEGG R00509; MetaNetX MNXR95159

60. Thymidine Kinase (ATP:Thymidine), EC 2.7.1.145, 2.7.1.21
   ATP + Thymidine → ADP + dTMP + H+  (cytosol)
   Genes: g.29244.CDS.4051
   KEGG R01567; MetaNetX MNXR104885

61. UMP Kinase, EC 2.7.4.14, 2.7.4.22, 2.7.4.4
   ATP + UMP ⇌ ADP + UDP  (cytosol)
   Genes: 1089547.3.peg.224
   KEGG R00158; MetaNetX MNXR105118

62. ITPcytidine 5-phosphotransferase, EC 2.7.4.14
   Cytidine + ITP(3-) → CMP + H+ + IDP(3-)  (cytosol)
   Genes: g.29244.CDS.1434
   MetaNetX MNXR73711

63. Nucleoside-Diphosphate Kinase (ATP:IDP), EC 2.7.4.6
   ATP + IDP(3-) ⇌ ADP + ITP(3-)  (cytosol)
   Genes: g.29244.CDS.3865
   Rhea 30350; KEGG R00722; MetaNetX MNXR101941

64. Deoxyadenosine Kinase, EC 2.7.1.145, 2.7.1.74, 2.7.1.76
   ATP + 2-deoxyadenosine → ADP + dAMP(2-) + H+  (cytosol)
   Genes: g.29244.CDS.907 and g.29244.CDS.907
   Rhea 23455; KEGG R02089; MetaNetX MNXR97079

65. 5-Nucleotidase (dAMP), EC 3.1.3.5, 3.1.3.89
   dAMP(2-) + H2O → 2-deoxyadenosine + phosphate  (cytosol)
   Genes: g.29244.CDS.2564 or g.29244.CDS.3957 or g.29244.CDS.2887
   Rhea 29374; KEGG R02088; MetaNetX MNXR102036

Genes: g.29244.CDS.4557, 1089547.3.3086_17.peg, g.29244.CDS.3197, g.29244.CDS.5018, g.29244.CDS.2918, g.29244.CDS.2196, g.29244.CDS.4960, g.29244.CDS.4123, g.29244.CDS.791, 1089547.3.peg.3794, 1089547.3.3794.peg, 1089547.3.4609.peg, g.29244.CDS.636, g.29244.CDS.1669, g.29244.CDS.4345, g.29244.CDS.2259, g.29244.CDS.1434, g.29244.CDS.907, g.29244.CDS.2176, g.29244.CDS.875, g.29244.CDS.4051, 1089547.3.139_17.peg, 1089547.3.4112_17.peg, g.29244.CDS.4576, g.29244.CDS.1650, g.29244.CDS.4422, 1089547.3.4575_19.peg, g.29244.CDS.3865, 1089547.3.3045_16.peg, g.29244.CDS.3957, g.29244.CDS.2564, g.29244.CDS.2887, g.29244.CDS.3269, g.29244.CDS.4856, g.29244.CDS.4739, g.29244.CDS.3615, g.29244.CDS.3335, 1089547.3.1438_10.peg, 1089547.3.1439_9.peg, 1089547.3.4317_20.peg, 1089547.3.peg.224, g.29244.CDS.190, g.29244.CDS.2334